Organism: Marchantia polymorpha
Source: MapMan bin assignment (MapMan store resource 538)

Genes assigned to this bin (2):
- mapoly0109s0054
- mapoly0004s0058

MapMan bin: RNA biosynthesis > transcriptional regulation > transcriptional co-activator (P15)
Identifier: 15.5.53
Parent bin: RNA biosynthesis > transcriptional regulation
